Ergothioneine biosynthesis in Nocardia macrotermitis

Class: Amino-acid biosynthesis. Proteins placed by automatic annotation (unreviewed entries).

Member: glutamate--cysteine ligase (EC 6.3.2.2). Genes: egtA (NRB20_27440, A0A7K0D314)
  L-cysteine + L-glutamate + ATP = gamma-L-glutamyl-L-cysteine + ADP + phosphate + H(+) [RHEA:13285]
Member: L-histidine N(alpha)-methyltransferase (EC 2.1.1.44). Genes: egtD (NRB20_27470, A0A7K0D1Q4)
  L-histidine + 3 S-adenosyl-L-methionine = hercynine + 3 S-adenosyl-L-homocysteine + 3 H(+) [RHEA:38471]
Member: gamma-glutamyl hercynylcysteine S-oxide synthase (EC 1.14.99.50). Genes: egtB (NRB20_27450, A0A7K0D1R1)
  gamma-L-glutamyl-L-cysteine + hercynine + O2 = gamma-L-glutamyl-hercynylcysteine S-oxide + H2O [RHEA:42672]
Member: gamma-glutamyl hercynylcysteine S-oxide hydrolase (EC 3.5.1.118). Genes: egtC_1 (NRB20_27460, A0A7K0D476)
  gamma-L-glutamyl-hercynylcysteine S-oxide + H2O = S-(hercyn-2-yl)-L-cysteine S-oxide + L-glutamate [RHEA:42684]
Member: hercynylcysteine S-oxide lyase (EC 4.4.1.36). Genes: csd_1 (NRB20_27430, A0A7K0D1W8)
  S-(hercyn-2-yl)-L-cysteine S-oxide + AH2 + H(+) = ergothioneine + pyruvate + A + NH4(+) [RHEA:42688]
